Purine salvage in Pseudoalteromonas phenolica KCTC 12086

Genome GCF_001444405.1 (Gammaproteobacteria); 3 of 5 orthologous groups present.

- DeoD, Purine-nucleoside phosphorylase (COG0813; EC 2.4.2.1): PP2015_RS20000 (WP_058032254.1, 233 aa)
  (1) a purine D-ribonucleoside + phosphate = a purine nucleobase + alpha-D-ribose 1-phosphate. (2) a purine 2'-deoxy-D-ribonucleoside + phosphate = a purine nucleobase + 2-deoxy-alpha-D-ribose 1-phosphate
- Apt, Adenine/guanine phosphoribosyltransferases (COG0503; EC 2.4.2.7): PP2015_RS10275 (WP_058030184.1, 181 aa)
  AMP + diphosphate = 5-phospho-alpha-D-ribose 1-diphosphate + adenine
- Hpt1, Hypoxanthine phosphoribosyltransferase (COG2236; EC  2.4.2.8;EC 2.4.2.22): PP2015_RS13815 (WP_058030867.1, 187 aa)
  IMP + diphosphate = hypoxanthine + 5-phospho-alpha-D-ribose 1-diphosphate; XMP + diphosphate = xanthine + 5-phospho-alpha-D-ribose 1-diphosphate
Not found in this genome: XapA (COG0005), HptA (COG0634)
